MapMan bin: Cell wall organisation > pectin > xylogalacturonan
Species: Miscanthus sinensis
Database: MapMan bin assignment (PLAZA 5.0)
Identifier: 21.3.4
Parent bin: Cell wall organisation > pectin
Child terms with annotated genes: Cell wall organisation > pectin > xylogalacturonan > biosynthesis (6)

Cell wall organisation > pectin > xylogalacturonan > biosynthesis (6):
Misin04G061300, Misin08G203500, Misin03G053600, Misin07G404100, Misin08G198600, Misin19G062300
